Chorismate biosynthesis in Cyclospora cayetanensis

Class: Metabolic intermediate biosynthesis. Proteins placed by automatic annotation (unreviewed entries).

Sub-pathway: chorismate from D-erythrose 4-phosphate and phosphoenolpyruvate
Step 1 of 7: 3-deoxy-7-phosphoheptulonate synthase (EC 2.5.1.54). Genes: cyc_01534 (A0A1D3D6Z0), LOC113147199 (A0A6P6RXX7), LOC34618529 (A0A6P6RXY4)
  D-erythrose 4-phosphate + phosphoenolpyruvate + H2O = 7-phospho-2-dehydro-3-deoxy-D-arabino-heptonate + phosphate [RHEA:14717]
Step 6 of 7: 3-phosphoshikimate 1-carboxyvinyltransferase (EC 2.5.1.19). Genes: cyc_02818 (A0A1D3DAZ0), LOC34619613 (A0A6P6RVY9)
  3-phosphoshikimate + phosphoenolpyruvate = 5-O-(1-carboxyvinyl)-3-phosphoshikimate + phosphate [RHEA:21256]

Not placed at a step:
Other members. Genes: cyc_04257 (A0A1D3CZQ3), LOC34620812 (A0A6P6RTZ5)
